One subsystem of EMBL GEMs Brevefilum fermentans, a genome-scale metabolic model of Brevefilum fermentans: 3 reactions and 1 gene.
The model file names no subsystems; reactions are grouped by the subsystem or pathway that their identifiers have in BiGG, VMH, KEGG or MetaCyc, so a group may be only a fragment of its pathway.

1. Acetolactate synthase, EC 2.2.1.6
   H+ + 2 Pyruvate -> (S)-2-Acetolactate + CO2  (cytosol)
   Genes: WP_087862072.1

2. Ketol-acid reductoisomerase (2,3-dihydroxy-3-methylbutanoate), EC 1.1.1.86
   (R)-2,3-Dihydroxy-3-methylbutanoate + NADP+ <-> (S)-2-Acetolactate + H+ + NADPH  (cytosol)

3. Dihydroxy-acid dehydratase (2,3-dihydroxy-3-methylbutanoate), EC 4.2.1.9
   (R)-2,3-Dihydroxy-3-methylbutanoate -> 3-Methyl-2-oxobutanoate + H2O  (cytosol)

Subsystem: Valine, leucine, and isoleucine metabolism